Folate biosynthesis - Rathayibacter tanaceti
KEGG pathway rte00790
Organism: Rathayibacter tanaceti (Prokaryotes > Bacteria > Actinomycetota > Rathayibacter)
Derived from the reference map by orthology, which does not show that the pathway is active here.
Only part of this genome's gene assignments is listed here.
Class: Metabolism > Metabolism of cofactors and vitamins

## Tetrahydrofolate biosynthesis, GTP => THF (module M00126, partly present)
1. GTP => Formamidopyrimidine nucleoside triphosphate. GTP + H2O <=> Formamidopyrimidine nucleoside triphosphate (R00428, EC 3.5.4.16). Catalysed by GTP cyclohydrolase IA: folE (GSU10_02175).
2. Formamidopyrimidine nucleoside triphosphate => 2,5-Diaminopyrimidine nucleoside triphosphate. Formamidopyrimidine nucleoside triphosphate + H2O <=> 2,5-Diaminopyrimidine nucleoside triphosphate + Formate (R05046, EC 3.5.4.16). Catalysed by GTP cyclohydrolase IA: folE.
3. 2,5-Diaminopyrimidine nucleoside triphosphate <=> 2,5-Diamino-6-(5'-triphosphoryl-3',4'-trihydroxy-2'-oxopentyl)-amino-4-oxopyrimidine (R05048, EC 3.5.4.16). Catalysed by GTP cyclohydrolase IA: folE.
4. 2,5-Diamino-6-(5'-triphosphoryl-3',4'-trihydroxy-2'-oxopentyl)-amino-4-oxopyrimidine => 7,8-Dihydroneopterin 3'-triphosphate. 7,8-Dihydroneopterin 3'-triphosphate + H2O <=> 2,5-Diamino-6-(5'-triphosphoryl-3',4'-trihydroxy-2'-oxopentyl)-amino-4-oxopyrimidine (R04639, EC 3.5.4.16). Catalysed by GTP cyclohydrolase IA: folE.
5. 7,8-Dihydroneopterin 3'-triphosphate => Dihydroneopterin phosphate. Reaction R04638.
6. Dihydroneopterin phosphate => 7,8-Dihydroneopterin. Reaction R04621.
7. 7,8-Dihydroneopterin => 6-(Hydroxymethyl)-7,8-dihydropterin. 7,8-Dihydroneopterin <=> Glycolaldehyde + 6-(Hydroxymethyl)-7,8-dihydropterin (R03504, EC 4.1.2.25). Catalysed by 7,8-dihydroneopterin aldolase/epimerase/oxygenase: folB (GSU10_02185).
8. 6-(Hydroxymethyl)-7,8-dihydropterin => 6-Hydroxymethyl-7,8-dihydropterin diphosphate. ATP + 6-(Hydroxymethyl)-7,8-dihydropterin <=> AMP + 6-Hydroxymethyl-7,8-dihydropterin diphosphate (R03503, EC 2.7.6.3). Catalysed by 2-amino-4-hydroxy-6-hydroxymethyldihydropteridine diphosphokinase: folK (GSU10_02190).
9. From the product of step 7: 6-(Hydroxymethyl)-7,8-dihydropterin => Dihydropteroate. 6-(Hydroxymethyl)-7,8-dihydropterin + 4-Aminobenzoate <=> Dihydropteroate + H2O (R03066, EC 2.5.1.15). Catalysed by dihydropteroate synthase: folP (GSU10_02180).
10. From the product of step 8: 6-Hydroxymethyl-7,8-dihydropterin diphosphate => Dihydropteroate. 6-Hydroxymethyl-7,8-dihydropterin diphosphate + 4-Aminobenzoate <=> Diphosphate + Dihydropteroate (R03067, EC 2.5.1.15). Catalysed by dihydropteroate synthase: folP.
11. Dihydropteroate => Dihydrofolate. ATP + Dihydropteroate + L-Glutamate <=> ADP + Orthophosphate + Dihydrofolate (R02237, EC 6.3.2.12, 6.3.2.17). Catalysed by dihydrofolate synthase / folylpolyglutamate synthase: GSU10_07840.
12. Dihydrofolate <=> Tetrahydrofolate. Reaction R00936 or R00939.

## Further reactions
  GTP => 2,5-Diamino-6-(5-phospho-D-ribosylamino)pyrimidin-4(3H)-one. GTP + 4 H2O <=> Formate + 2,5-Diamino-6-(5-phospho-D-ribosylamino)pyrimidin-4(3H)-one + 2 Orthophosphate (R00425, EC 3.5.4.25). Catalysed by 3,4-dihydroxy 2-butanone 4-phosphate synthase / GTP cyclohydrolase II: ribA (GSU10_04255).
  GTP => (8S)-3',8-Cyclo-7,8-dihydroguanosine 5'-triphosphate. GTP + S-Adenosyl-L-methionine + Reduced acceptor <=> (8S)-3',8-Cyclo-7,8-dihydroguanosine 5'-triphosphate + 5'-Deoxyadenosine + L-Methionine + Acceptor (R09394, EC 4.1.99.22). Catalysed by GTP 3',8-cyclase: moaA (GSU10_08395).
  (8S)-3',8-Cyclo-7,8-dihydroguanosine 5'-triphosphate => Precursor Z. (8S)-3',8-Cyclo-7,8-dihydroguanosine 5'-triphosphate + H2O <=> Precursor Z + Diphosphate (R11372, EC 4.6.1.17). Catalysed by cyclic pyranopterin monophosphate synthase: moaC (GSU10_08405).
  7,8-Dihydroneopterin => 7,8-Dihydroxanthopterin. 7,8-Dihydroneopterin + Oxygen <=> 7,8-Dihydroxanthopterin + Formate + Glycolaldehyde (R11037, EC 1.13.11.81). Catalysed by 7,8-dihydroneopterin aldolase/epimerase/oxygenase: folB.
  7,8-Dihydroneopterin <=> 7,8-Dihydromonapterin (R11073, EC 5.1.99.8). Catalysed by 7,8-dihydroneopterin aldolase/epimerase/oxygenase: folB.
  Tetrahydrofolate <=> THF-L-glutamate. ATP + Tetrahydrofolate + L-Glutamate <=> ADP + Orthophosphate + THF-L-glutamate (R00942, EC 6.3.2.17). Catalysed by dihydrofolate synthase / folylpolyglutamate synthase: GSU10_07840.
  Chorismate => 4-Amino-4-deoxychorismate. Chorismate + L-Glutamine <=> 4-Amino-4-deoxychorismate + L-Glutamate (R01716, EC 2.6.1.85). Catalysed by para-aminobenzoate synthetase component I: GSU10_08950; para-aminobenzoate synthetase: pabB (GSU10_09885).
  4-Amino-4-deoxychorismate => 4-Aminobenzoate. 4-Amino-4-deoxychorismate <=> 4-Aminobenzoate + Pyruvate (R05553, EC 4.1.3.38). Catalysed by 4-amino-4-deoxychorismate lyase: GSU10_09060.
  THF-polyglutamate <=> THF-polyglutamate. ATP + THF-polyglutamate(n) + L-Glutamate <=> ADP + Orthophosphate + THF-polyglutamate(n+1) (R04241, EC 6.3.2.17). Catalysed by dihydrofolate synthase / folylpolyglutamate synthase: GSU10_07840.
